Organism: Malus domestica
Source: MapMan bin assignment (PLAZA 5.0)

Genes assigned to this bin (14):
MD17G1052300, MD00G1081100, MD16G1222100, MD16G1068000, MD00G1200700, MD13G1216800, MD00G1081300, MD13G1049800, MD00G1200800, MD00G1081400, MD09G1054400, MD16G1050800, MD00G1081200, MD00G1081000

MapMan bin: Nutrient uptake > phosphorus assimilation > phosphate uptake > phosphate transporter (PHO1)
Identifier: 25.3.2.2
Parent bin: Nutrient uptake > phosphorus assimilation > phosphate uptake
